Organism: Sus scrofa

Ligands in cell-cell communication lists:
IFN-ALPHA-15: listed by ConnectomeDB2025; inferred from the human pair; PMID 21856167, 17174979, 7932753, 1834641
IFN-OMEGA-2: listed by ConnectomeDB2025; inferred from the human pair; PMID 17174979, 1834641
IFNB1: listed by ConnectomeDB2025; inferred from the human pair; PMID 17174979, 1834641, 23872679
IFNE (Interferon epsilon): listed by ConnectomeDB2025; inferred from the human pair; PMID 23449591
IFNK: listed by ConnectomeDB2025; inferred from the human pair; PMID 30171073
LRPAP1: listed by ConnectomeDB2025; inferred from the human pair; PMID 37743411
MMP9: listed by ConnectomeDB2025; inferred from the human pair; PMID 28122987

Receptor: IFNAR1
Protein name: Interferon alpha/beta receptor 1